Protein biosynthesis > organelle machinery > plastidial ribosome > plastidial ribosome-associated proteins > ribosome biogenesis factor (CGL20)
Asparagus officinalis, MapMan bin assignment (PLAZA 5.0)

Identifier: 17.7.2.3.5
Parent bin: Protein biosynthesis > organelle machinery > plastidial ribosome > plastidial ribosome-associated proteins

Genes assigned to this bin (1):
- evm.TU.AsparagusV1_03.3154.V1.1
